Menaquinone biosynthesis in Quadrisphaera setariae

Class: Quinol/quinone metabolism. Proteins placed by automatic annotation (unreviewed entries).

Sub-pathway: menaquinol from 1,4-dihydroxy-2-naphthoate
Step 1 of 2: 1,4-dihydroxy-2-naphthoate polyprenyltransferase (EC 2.5.1.74). Genes: menA (FMM08_00150, A0A5C8ZL73)
  an all-trans-polyprenyl diphosphate + 1,4-dihydroxy-2-naphthoate + H(+) = a 2-demethylmenaquinol + CO2 + diphosphate [RHEA:26478]
Step 2 of 2: demethylmenaquinone methyltransferase (EC 2.1.1.163). Genes: menG (FMM08_00340, A0A5C8ZI66)
  a 2-demethylmenaquinol + S-adenosyl-L-methionine = a menaquinol + S-adenosyl-L-homocysteine + H(+) [RHEA:42640]

Not placed at a step:
Member: o-succinylbenzoate synthase (EC 4.2.1.113). Genes: menC (FMM08_00320, A0A5C8ZLY5)
  (1R,6R)-6-hydroxy-2-succinyl-cyclohexa-2,4-diene-1-carboxylate = 2-succinylbenzoate + H2O [RHEA:10196]
Member: 2-succinyl-5-enolpyruvyl-6-hydroxy-3-cyclohexene-1-carboxylic-acid synthase (EC 2.2.1.9). Genes: menD (FMM08_00325, A0A5C8ZIM7)
  isochorismate + 2-oxoglutarate + H(+) = 5-enolpyruvoyl-6-hydroxy-2-succinyl-cyclohex-3-ene-1-carboxylate + CO2 [RHEA:25593]
Member: 1,4-dihydroxy-2-naphthoyl-CoA synthase (EC 4.1.3.36). Genes: menB (FMM08_00285, A0A5C8ZIP9)
  2-succinylbenzoyl-CoA + H(+) = 1,4-dihydroxy-2-naphthoyl-CoA + H2O [RHEA:26562]
